Organism: Zunongwangia atlantica 22II14-10F7. Proteins placed by automatic annotation (unreviewed entries).

Member: molybdopterin molybdotransferase (EC 2.10.1.1). Genes: IIF7_17357 (A0A1Y1SZC0)
  adenylyl-molybdopterin + molybdate = Mo-molybdopterin + AMP + H(+) [RHEA:35047]
Member: cyclic pyranopterin monophosphate synthase (EC 4.6.1.17). Genes: IIF7_17392 (A0A1Y1SZD6)
  (8S)-3',8-cyclo-7,8-dihydroguanosine 5'-triphosphate = cyclic pyranopterin phosphate + diphosphate [RHEA:49580]
Other members. Genes: IIF7_17407 (A0A1Y1SZC6)

Pathway: molybdopterin biosynthesis (cofactor biosynthesis) in Zunongwangia atlantica 22II14-10F7.
